Pathway: Peroxisome - Sulfitobacter alexandrii
KEGG pathway suam04146
Organism: Sulfitobacter alexandrii (Prokaryotes > Bacteria > Alphaproteobacteria > Sulfitobacter)
Derived from the reference map by orthology, which does not show that the pathway is active here.
Class: Cellular Processes > Transport and catabolism

Peroxisomes are essential organelles that play a key role in redox signalling and lipid homeostasis. They contribute to many crucial metabolic processes such as fatty acid oxidation, biosynthesis of ether lipids and free radical detoxification. The biogenesis of peroxisomes starts with the early peroxins PEX3, PEX16 and PEX19 and proceeds via several steps. The import of membrane proteins into peroxisomes needs PEX19 for recognition, targeting and insertion via docking at PEX3. Matrix proteins in the cytosol are recognized by peroxisomal targeting signals (PTS) and transported to the docking complex at the peroxisomal membrane. Peroxisomes' deficiencies lead to severe and often fatal inherited peroxisomal disorders (PD). PDs are usually classified in two groups. The first group is disorders of peroxisome biogenesis which include Zellweger syndrome, and the second group is single peroxisomal enzyme deficiencies.

[Genes]
  BOO69_00155: carnitine dehydratase [K01796; EC 5.1.99.4]
  BOO69_20150: carnitine dehydratase [K01796; EC 5.1.99.4]
  BOO69_21210: CoA transferase [K01796; EC 5.1.99.4]
  BOO69_14715: long-chain fatty acid--CoA ligase [K01897; EC 6.2.1.3]
  BOO69_16255: long-chain fatty acid--CoA ligase [K01897; EC 6.2.1.3]
  BOO69_17255: acyl-CoA synthetase [K01897; EC 6.2.1.3]
  BOO69_18825: hypothetical protein [K01897; EC 6.2.1.3]
  BOO69_20175: hypothetical protein [K01897; EC 6.2.1.3]
  BOO69_20710: long-chain fatty acid--CoA ligase [K01897; EC 6.2.1.3]
  BOO69_21130: long-chain fatty acid--CoA ligase [K01897; EC 6.2.1.3]
  BOO69_21600: acyl-CoA synthetase [K01897; EC 6.2.1.3]
  BOO69_15720: NADH pyrophosphatase [K03426; EC 3.6.1.22]
  BOO69_12570: septum site-determining protein [K00830; EC 2.6.1.44, 2.6.1.45, 2.6.1.51]
  BOO69_08075: isocitrate dehydrogenase [K00031; EC 1.1.1.42]
  BOO69_06560: hydroxymethylglutaryl-CoA lyase [K01640; EC 4.1.3.4]
  BOO69_21630: hydroxymethylglutaryl-CoA lyase [K01640; EC 4.1.3.4]
  BOO69_15855: catalase [K03781; EC 1.11.1.6]
  BOO69_10830: hypothetical protein [K04565; EC 1.15.1.1]
  BOO69_11605: superoxide dismutase [K04564; EC 1.15.1.1]
